Peptide metabolism in Staphylococcus xylosus DMB3 Bh1
Subsystem of AGORA2 Staphylococcus xylosus DMB3 Bh1, a genome-scale metabolic model of Staphylococcus xylosus DMB3 Bh1, version 2.01. It holds 18 reactions and 3 genes.

1. Hydrolysis of L-alanyl-L-aspartate (ALAASP1c), EC 3.4.11.23
   L-alanyl-L-aspartate + H2O ⇌ L-alanine + L-aspartate  (cytosol)
   Genes: g.245259.CDS.51 or g.245259.CDS.1319 or g.245259.CDS.1481

2. Hydrolysis of L-alanyl-L-glutamine (ALAGLN1c), EC 3.4.11.23
   L-alanyl-L-glutamine + H2O ⇌ L-alanine + L-glutamine  (cytosol)
   Genes: g.245259.CDS.51 or g.245259.CDS.1319 or g.245259.CDS.1481

3. Hydrolysis of L-alanyl-L-glutamate (ALAGLU1c), EC 3.4.11.23
   L-alanyl-L-glutamate + H2O ⇌ L-alanine + L-glutamate  (cytosol)
   Genes: g.245259.CDS.51 or g.245259.CDS.1319 or g.245259.CDS.1481

4. Hydrolysis of L-alanylglycine (ALAGLY1c), EC 3.4.11.23
   L-alanylglycine + H2O ⇌ L-alanine + Glycine  (cytosol)
   Genes: g.245259.CDS.51 or g.245259.CDS.1319 or g.245259.CDS.1481

5. Hydrolysis of L-alanyl-L-histidine (ALAHIS1c), EC 3.4.11.23
   L-alanyl-L-histidine + H2O ⇌ L-alanine + L-histidine  (cytosol)
   Genes: g.245259.CDS.51 or g.245259.CDS.1319 or g.245259.CDS.1481

6. Hydrolysis of L-alanyl-L-leucine (ALALEU1c), EC 3.4.11.23
   L-alanyl-L-leucine + H2O ⇌ L-alanine + L-leucine  (cytosol)
   Genes: g.245259.CDS.51 or g.245259.CDS.1319 or g.245259.CDS.1481

7. Hydrolysis of L-alanyl-L-threonine (ALATHR1c), EC 3.4.11.23
   L-alanyl-L-threonine + H2O ⇌ L-alanine + L-threonine  (cytosol)
   Genes: g.245259.CDS.51 or g.245259.CDS.1319 or g.245259.CDS.1481

8. Hydrolysis of L-methionyl-L-alanine (METALA1c), EC 3.4.11.23
   H2O + L-methionyl-L-alanine ⇌ L-alanine + L-methionine  (cytosol)
   Genes: g.245259.CDS.51 or g.245259.CDS.1319 or g.245259.CDS.1481

9. Hydrolysis of Glycyl-L-methionine (GLYMET1c), EC 3.4.11.23
   Glycyl-L-methionine + H2O ⇌ Glycine + L-methionine  (cytosol)
   Genes: g.245259.CDS.51 or g.245259.CDS.1319 or g.245259.CDS.1481

10. Hydrolysis of Glycyl-L-asparagine (GLYASN1c), EC 3.4.11.23
   Glycyl-L-asparagine + H2O ⇌ L-asparagine + Glycine  (cytosol)
   Genes: g.245259.CDS.51 or g.245259.CDS.1319 or g.245259.CDS.1481

11. Hydrolysis of Glycyl-L-aspartate (GLYASP1c), EC 3.4.11.23
   Glycyl-L-aspartate + H2O ⇌ L-aspartate + Glycine  (cytosol)
   Genes: g.245259.CDS.51 or g.245259.CDS.1319 or g.245259.CDS.1481

12. Hydrolysis of Glycyl-L-glutamine (GLYGLN1c), EC 3.4.11.23
   Glycyl-L-glutamine + H2O ⇌ L-glutamine + Glycine  (cytosol)
   Genes: g.245259.CDS.51 or g.245259.CDS.1319 or g.245259.CDS.1481

13. Hydrolysis of Glycyl-L-glutamate (GLYGLU1c), EC 3.4.11.23
   Glycyl-L-glutamate + H2O ⇌ L-glutamate + Glycine  (cytosol)
   Genes: g.245259.CDS.51 or g.245259.CDS.1319 or g.245259.CDS.1481

14. Hydrolysis of Glycylleucine (GLYLEUHYDROc), EC 3.4.11.2
   Glycylleucine + H2O ⇌ Glycine + L-leucine  (cytosol)
   Genes: g.245259.CDS.51 or g.245259.CDS.1319 or g.245259.CDS.1481

15. Hydrolysis of Glycylphenylalanine (GLYPHEHYc), EC 3.4.11.2
   Glycylphenylalanine + H2O ⇌ Glycine + L-phenylalanine  (cytosol)
   Genes: g.245259.CDS.51 or g.245259.CDS.1319 or g.245259.CDS.1481

16. Hydrolysis of Prolylglycine (GLYPROPRO1c), EC 3.4.13.18
   Glycylproline + H2O ⇌ Glycine + L-proline  (cytosol)
   Genes: g.245259.CDS.51 or g.245259.CDS.1319 or g.245259.CDS.1481

17. Hydrolysis of Glycyl-L-tyrosine (GLYTYR1c), EC 3.4.11.23
   Glycyl-L-tyrosine + H2O ⇌ Glycine + L-tyrosine  (cytosol)
   Genes: g.245259.CDS.51 or g.245259.CDS.1319 or g.245259.CDS.1481

18. Gly-Cys aminopeptidase (AMPTASEGC)
   Gly-Cys + H2O → L-cysteine + Glycine  (cytosol)
   Genes: g.245259.CDS.51 or g.245259.CDS.1319 or g.245259.CDS.1481